Organism: Halarcobacter ebronensis. Proteins placed by automatic annotation (unreviewed entries).

Other members. Genes: CRV07_02735 (A0A4Q1AZ22)

Pathway: sulfite reduction (sulfur metabolism) in Halarcobacter ebronensis.
